Glyoxylate and dicarboxylate metabolism in Paeniglutamicibacter antarcticus W2
Subsystem of EMBL GEMs Paeniglutamicibacter antarcticus W2, a genome-scale metabolic model of Paeniglutamicibacter antarcticus W2. It holds 3 reactions and 4 genes.
The model file names no subsystems; reactions are grouped by the subsystem or pathway that their identifiers have in BiGG, VMH, KEGG or MetaCyc, so a group may be only a fragment of its pathway.

- Glycolate + O2 -> Glyoxylate + Hydrogen peroxide in the cytosol. Glycolate oxidase (EC 1.1.3.15), encoded by WP_068733280.1 or WP_068734709.1.
- Glyoxylate + H2O + NAD+ -> 2 H+ + NADH + Oxalate in the cytosol. Glyoxylate oxidase, encoded by WP_068732565.1 or WP_068737684.1.
- Glyoxylate + L-Serine <-> Glycine + Hydroxypyruvate in the cytosol. Serine-glyoxilate aminotransferase (EC 2.6.1.45), no gene assigned.

Genes: WP_068732565.1, WP_068737684.1, WP_068733280.1, WP_068734709.1